Organism: Oryza sativa Indica Group
Source: PlantRegMap
Method: promoter scan with the factor's binding motif, no further support

Genes with the motif in their promoter (1584):
BGIOSGA020560, BGIOSGA005909, BGIOSGA026875, BGIOSGA031154, BGIOSGA000215, BGIOSGA014205, BGIOSGA025305, BGIOSGA037830, BGIOSGA011112, BGIOSGA019551, BGIOSGA022200, BGIOSGA021409, BGIOSGA025901, BGIOSGA002859, BGIOSGA022837, BGIOSGA030205, BGIOSGA029725, BGIOSGA018540, BGIOSGA003150, BGIOSGA036848, BGIOSGA017004, BGIOSGA028167, BGIOSGA015626, BGIOSGA016108, BGIOSGA007731,
BGIOSGA000452, BGIOSGA039969, BGIOSGA037169, BGIOSGA025862, BGIOSGA035368, BGIOSGA010716, BGIOSGA027393, BGIOSGA031586, BGIOSGA004417, BGIOSGA008111, BGIOSGA019519, BGIOSGA000778, BGIOSGA020498, BGIOSGA034020, BGIOSGA022666, BGIOSGA030117, BGIOSGA034569, BGIOSGA000293, BGIOSGA023698, BGIOSGA005235, BGIOSGA009248, BGIOSGA000075, BGIOSGA033243, BGIOSGA021969, BGIOSGA006370,
BGIOSGA007013, BGIOSGA008609, BGIOSGA040471, BGIOSGA034972, BGIOSGA020884, BGIOSGA037417, BGIOSGA009348, BGIOSGA012609, BGIOSGA019773, BGIOSGA017402, BGIOSGA034712, BGIOSGA012042, BGIOSGA022034, BGIOSGA018804, BGIOSGA005237, BGIOSGA007069, BGIOSGA037100, BGIOSGA010123, BGIOSGA000059, BGIOSGA019389, BGIOSGA024477, BGIOSGA006713, BGIOSGA028817, BGIOSGA002673, BGIOSGA029225,
BGIOSGA027733, BGIOSGA029836, BGIOSGA015135, BGIOSGA021767, BGIOSGA033277, BGIOSGA016627, BGIOSGA018339, BGIOSGA007222, BGIOSGA038294, BGIOSGA035000, BGIOSGA039142, BGIOSGA038563, BGIOSGA011365, BGIOSGA037890, BGIOSGA011881, BGIOSGA024859, BGIOSGA012471, BGIOSGA009777, BGIOSGA008523, BGIOSGA003337, BGIOSGA028095, BGIOSGA010005, BGIOSGA036945, BGIOSGA029971, BGIOSGA022436,
BGIOSGA034167, BGIOSGA027813, BGIOSGA027000, BGIOSGA027014, BGIOSGA023562, BGIOSGA040468, BGIOSGA008236, BGIOSGA015618, BGIOSGA024664, BGIOSGA026531, BGIOSGA036742, BGIOSGA028488, BGIOSGA031186, BGIOSGA007049, BGIOSGA010004, BGIOSGA036602, BGIOSGA005712, BGIOSGA010259, BGIOSGA001697, BGIOSGA026642, BGIOSGA010192, BGIOSGA026299, BGIOSGA037338, BGIOSGA029530, BGIOSGA021689,
BGIOSGA037694, BGIOSGA040666, BGIOSGA002854, BGIOSGA002818, BGIOSGA023817, BGIOSGA022146, BGIOSGA020591, BGIOSGA023874, BGIOSGA000086, BGIOSGA010930, BGIOSGA027336, BGIOSGA036694, BGIOSGA032065, BGIOSGA030648, BGIOSGA007412, BGIOSGA010114, BGIOSGA024934, BGIOSGA002748, BGIOSGA033735, BGIOSGA002230, BGIOSGA025094, BGIOSGA019254, BGIOSGA017245, BGIOSGA011339, BGIOSGA021778,
BGIOSGA021517, BGIOSGA018520, BGIOSGA001937, BGIOSGA011976, BGIOSGA035511, BGIOSGA036683, BGIOSGA025355, BGIOSGA018897, BGIOSGA000485, BGIOSGA027802, BGIOSGA038356, BGIOSGA007640, BGIOSGA003086, BGIOSGA034356, BGIOSGA017074, BGIOSGA011643, BGIOSGA015168, BGIOSGA029456, BGIOSGA029520, BGIOSGA027900, BGIOSGA040397, BGIOSGA039113, BGIOSGA026249, BGIOSGA013063, BGIOSGA034200,
BGIOSGA026482, BGIOSGA006715, BGIOSGA014662, BGIOSGA001741, BGIOSGA035088, BGIOSGA030998, BGIOSGA026147, BGIOSGA005010, BGIOSGA025914, BGIOSGA023386, BGIOSGA001261, BGIOSGA002077, BGIOSGA003404, BGIOSGA009209, BGIOSGA016091, BGIOSGA016474, BGIOSGA024113, BGIOSGA021388, BGIOSGA000022, BGIOSGA006663, BGIOSGA032866, BGIOSGA007698, BGIOSGA008710, BGIOSGA004952, BGIOSGA004316,
BGIOSGA024331, BGIOSGA034908, BGIOSGA035976, BGIOSGA033906, BGIOSGA037949, BGIOSGA014131, BGIOSGA007806, BGIOSGA007844, BGIOSGA032485, BGIOSGA036601, BGIOSGA036662, BGIOSGA000764, BGIOSGA003301, BGIOSGA014042, BGIOSGA033253, BGIOSGA035209, BGIOSGA031025, BGIOSGA010421, BGIOSGA011580, BGIOSGA001555, BGIOSGA040300, BGIOSGA033136, BGIOSGA027570, BGIOSGA030144, BGIOSGA036554,
BGIOSGA008844, BGIOSGA011475, BGIOSGA000529, BGIOSGA003483, BGIOSGA036297, BGIOSGA025429, BGIOSGA021643, BGIOSGA013361, BGIOSGA032235, BGIOSGA023808, BGIOSGA003328, BGIOSGA025954, BGIOSGA019211, BGIOSGA025352, BGIOSGA021477, BGIOSGA028221, BGIOSGA008939, BGIOSGA018306, BGIOSGA032685, BGIOSGA015726, BGIOSGA011459, BGIOSGA023259, BGIOSGA031314, BGIOSGA000709, BGIOSGA015945,
BGIOSGA036362, BGIOSGA031658, BGIOSGA040609, BGIOSGA022526, BGIOSGA005606, BGIOSGA035704, BGIOSGA001110, BGIOSGA022056, BGIOSGA019003, BGIOSGA003806, BGIOSGA030126, BGIOSGA005587, BGIOSGA035336, BGIOSGA036213, BGIOSGA018881, BGIOSGA037119, BGIOSGA026153, BGIOSGA028751, BGIOSGA036005, BGIOSGA034345, BGIOSGA006946, BGIOSGA037386, BGIOSGA018812, BGIOSGA016066, BGIOSGA006875,
BGIOSGA022097, BGIOSGA033021, BGIOSGA000794, BGIOSGA005090, BGIOSGA031057, BGIOSGA003216, BGIOSGA035693, BGIOSGA035650, BGIOSGA015577, BGIOSGA023626, BGIOSGA022103, BGIOSGA029459, BGIOSGA019218, BGIOSGA003468, BGIOSGA019833, BGIOSGA000663, BGIOSGA010755, BGIOSGA019499, BGIOSGA009523, BGIOSGA026864, BGIOSGA014390, BGIOSGA034776, BGIOSGA028988, BGIOSGA013418, BGIOSGA016076,
BGIOSGA023156, BGIOSGA034743, BGIOSGA016766, BGIOSGA031216, BGIOSGA022864, BGIOSGA034434, BGIOSGA011230, BGIOSGA002414, BGIOSGA038267, BGIOSGA030645, BGIOSGA008091, BGIOSGA003471, BGIOSGA028529, BGIOSGA018728, BGIOSGA015221, BGIOSGA003532, BGIOSGA023072, BGIOSGA033834, BGIOSGA039716, BGIOSGA019325, BGIOSGA028468, BGIOSGA009370, BGIOSGA024321, BGIOSGA005544, BGIOSGA002587,
BGIOSGA000272, BGIOSGA017240, BGIOSGA018367, BGIOSGA024874, BGIOSGA013393, BGIOSGA007631, BGIOSGA036105, BGIOSGA023303, BGIOSGA017563, BGIOSGA003382, BGIOSGA025723, BGIOSGA003338, BGIOSGA036222, BGIOSGA005267, BGIOSGA024891, BGIOSGA025136, BGIOSGA026990, BGIOSGA002872, BGIOSGA027502, BGIOSGA018739, BGIOSGA015724, BGIOSGA031030, BGIOSGA015942, BGIOSGA012194, BGIOSGA000219,
BGIOSGA027164, BGIOSGA015234, BGIOSGA008621, BGIOSGA033548, BGIOSGA034705, BGIOSGA006386, BGIOSGA008568, BGIOSGA033683, BGIOSGA036666, BGIOSGA008843, BGIOSGA004921, BGIOSGA009919, BGIOSGA002766, BGIOSGA016010, BGIOSGA026197, BGIOSGA000445, BGIOSGA005797, BGIOSGA027449, BGIOSGA007337, BGIOSGA010289, BGIOSGA031076, BGIOSGA007553, BGIOSGA002085, BGIOSGA030406, BGIOSGA009482,
BGIOSGA000540, BGIOSGA001925, BGIOSGA022040, BGIOSGA006842, BGIOSGA012341, BGIOSGA038922, BGIOSGA020860, BGIOSGA024262, BGIOSGA007741, BGIOSGA012276, BGIOSGA024962, BGIOSGA014927, BGIOSGA025369, BGIOSGA021061, BGIOSGA008176, BGIOSGA027942, BGIOSGA034465, BGIOSGA037896, BGIOSGA033061, BGIOSGA036759, BGIOSGA028059, BGIOSGA027398, BGIOSGA003651, BGIOSGA010680, BGIOSGA037838,
BGIOSGA040458, BGIOSGA030580, BGIOSGA028234, BGIOSGA034920, BGIOSGA006180, BGIOSGA016306, BGIOSGA032424, BGIOSGA015334, BGIOSGA028029, BGIOSGA008078, BGIOSGA002621, BGIOSGA010925, BGIOSGA020937, BGIOSGA022801, BGIOSGA025109, BGIOSGA011672, BGIOSGA030273, BGIOSGA020477, BGIOSGA024900, BGIOSGA002379, BGIOSGA003484, BGIOSGA014222, BGIOSGA009008, BGIOSGA016847, BGIOSGA014257,
BGIOSGA007699, BGIOSGA034946, BGIOSGA032296, BGIOSGA002254, BGIOSGA031835, BGIOSGA040587, BGIOSGA031972, BGIOSGA031848, BGIOSGA027729, BGIOSGA010399, BGIOSGA018076, BGIOSGA018490, BGIOSGA004862, BGIOSGA006728, BGIOSGA014059, BGIOSGA035647, BGIOSGA018350, BGIOSGA022744, BGIOSGA005133, BGIOSGA011693, BGIOSGA000247, BGIOSGA005472, BGIOSGA015991, BGIOSGA029797, BGIOSGA039993,
BGIOSGA017478, BGIOSGA006356, BGIOSGA032162, BGIOSGA014491, BGIOSGA025960, BGIOSGA008218, BGIOSGA005280, BGIOSGA012873, BGIOSGA015941, BGIOSGA012337, BGIOSGA000021, BGIOSGA032750, BGIOSGA014999, BGIOSGA032061, BGIOSGA012787, BGIOSGA029182, BGIOSGA005486, BGIOSGA025337, BGIOSGA004239, BGIOSGA024561, BGIOSGA007258, BGIOSGA001662, BGIOSGA022625, BGIOSGA027527, BGIOSGA037476,
BGIOSGA001543, BGIOSGA020348, BGIOSGA012506, BGIOSGA022232, BGIOSGA035055, BGIOSGA019772, BGIOSGA024747, BGIOSGA040277, BGIOSGA024710, BGIOSGA001633, BGIOSGA025839, BGIOSGA005681, BGIOSGA012240, BGIOSGA025312, BGIOSGA038238, BGIOSGA032552, BGIOSGA003542, BGIOSGA032189, BGIOSGA001518, BGIOSGA023970, BGIOSGA018281, BGIOSGA037630, BGIOSGA010674, BGIOSGA015967, BGIOSGA002198,
BGIOSGA039535, BGIOSGA026412, BGIOSGA034381, BGIOSGA005384, BGIOSGA034611, BGIOSGA035260, BGIOSGA002678, BGIOSGA000195, BGIOSGA007936, BGIOSGA015838, BGIOSGA019093, BGIOSGA022711, BGIOSGA016973, BGIOSGA037069, BGIOSGA024084, BGIOSGA009216, BGIOSGA024198, BGIOSGA029670, BGIOSGA036748, BGIOSGA017830, BGIOSGA036515, BGIOSGA002511, BGIOSGA031256, BGIOSGA031237, BGIOSGA026336,
BGIOSGA036383, BGIOSGA007680, BGIOSGA029119, BGIOSGA006560, BGIOSGA027962, BGIOSGA029240, BGIOSGA034661, BGIOSGA019163, BGIOSGA024065, BGIOSGA015901, BGIOSGA001994, BGIOSGA029528, BGIOSGA001667, BGIOSGA031342, BGIOSGA006062, BGIOSGA019898, BGIOSGA032313, BGIOSGA025165, BGIOSGA010943, BGIOSGA000258, BGIOSGA001200, BGIOSGA003707, BGIOSGA016144, BGIOSGA030265, BGIOSGA022894,
BGIOSGA034101, BGIOSGA012778, BGIOSGA012620, BGIOSGA019392, BGIOSGA017725, BGIOSGA006233, BGIOSGA019000, BGIOSGA015803, BGIOSGA017202, BGIOSGA021760, BGIOSGA034677, BGIOSGA034746, BGIOSGA033320, BGIOSGA022745, BGIOSGA028948, BGIOSGA036095, BGIOSGA013440, BGIOSGA022520, BGIOSGA024799, BGIOSGA001690, BGIOSGA034952, BGIOSGA032974, BGIOSGA018321, BGIOSGA033813, BGIOSGA017718,
BGIOSGA019553, BGIOSGA023717, BGIOSGA033588, BGIOSGA000194, BGIOSGA005768, BGIOSGA010727, BGIOSGA004219, BGIOSGA018565, BGIOSGA031141, BGIOSGA008034, BGIOSGA003140, BGIOSGA021934, BGIOSGA024355, BGIOSGA026327, BGIOSGA025736, BGIOSGA012395, BGIOSGA022202, BGIOSGA018758, BGIOSGA000231, BGIOSGA023554, BGIOSGA038659, BGIOSGA025047, BGIOSGA013951, BGIOSGA000855, BGIOSGA010254,
BGIOSGA033078, BGIOSGA020402, BGIOSGA008560, BGIOSGA011980, BGIOSGA024245, BGIOSGA024238, BGIOSGA026118, BGIOSGA017419, BGIOSGA031372, BGIOSGA032216, BGIOSGA001624, BGIOSGA025001, BGIOSGA024378, BGIOSGA007694, BGIOSGA018212, BGIOSGA028706, BGIOSGA030424, BGIOSGA010400, BGIOSGA024559, BGIOSGA016649, BGIOSGA039409, BGIOSGA003728, BGIOSGA023574, BGIOSGA027040, BGIOSGA021267,
BGIOSGA021888, BGIOSGA027318, BGIOSGA022898, BGIOSGA000027, BGIOSGA007219, BGIOSGA013196, BGIOSGA019119, BGIOSGA022664, BGIOSGA006400, BGIOSGA001588, BGIOSGA026849, BGIOSGA018706, BGIOSGA020520, BGIOSGA011878, BGIOSGA020569, BGIOSGA010899, BGIOSGA007843, BGIOSGA010081, BGIOSGA005933, BGIOSGA013792, BGIOSGA023345, BGIOSGA019592, BGIOSGA032602, BGIOSGA023376, BGIOSGA030876,
BGIOSGA036812, BGIOSGA026268, BGIOSGA006027, BGIOSGA035613, BGIOSGA025750, BGIOSGA010231, BGIOSGA034516, BGIOSGA000550, BGIOSGA028014, BGIOSGA033842, BGIOSGA036832, BGIOSGA015680, BGIOSGA005337, BGIOSGA009753, BGIOSGA037112, BGIOSGA026471, BGIOSGA000019, BGIOSGA028917, BGIOSGA012559, BGIOSGA036636, BGIOSGA033416, BGIOSGA031624, BGIOSGA018606, BGIOSGA021261, BGIOSGA012564,
BGIOSGA009210, BGIOSGA008114, BGIOSGA006588, BGIOSGA026340, BGIOSGA007331, BGIOSGA014153, BGIOSGA015781, BGIOSGA013434, BGIOSGA024456, BGIOSGA013222, BGIOSGA019230, BGIOSGA019527, BGIOSGA030560, BGIOSGA002557, BGIOSGA012764, BGIOSGA006403, BGIOSGA036038, BGIOSGA009567, BGIOSGA022881, BGIOSGA000352, BGIOSGA005144, BGIOSGA017721, BGIOSGA017462, BGIOSGA014471, BGIOSGA023354,
BGIOSGA029928, BGIOSGA013605, BGIOSGA017416, BGIOSGA025911, BGIOSGA021823, BGIOSGA001410, BGIOSGA024617, BGIOSGA007433, BGIOSGA025518, BGIOSGA023975, BGIOSGA028721, BGIOSGA013879, BGIOSGA035439, BGIOSGA008983, BGIOSGA015565, BGIOSGA008546, BGIOSGA008268, BGIOSGA026737, BGIOSGA010526, BGIOSGA008027, BGIOSGA007325, BGIOSGA034988, BGIOSGA017519, BGIOSGA028169, BGIOSGA025184,
BGIOSGA013128, BGIOSGA019234, BGIOSGA020856, BGIOSGA013882, BGIOSGA030750, BGIOSGA026876, BGIOSGA035936, BGIOSGA004112, BGIOSGA003231, BGIOSGA018906, BGIOSGA037360, BGIOSGA021346, BGIOSGA016069, BGIOSGA001943, BGIOSGA013805, BGIOSGA019920, BGIOSGA030818, BGIOSGA034474, BGIOSGA039634, BGIOSGA001513, BGIOSGA035051, BGIOSGA016899, BGIOSGA034553, BGIOSGA010065, BGIOSGA039728,
BGIOSGA021496, BGIOSGA029311, BGIOSGA024660, BGIOSGA023378, BGIOSGA011262, BGIOSGA020181, BGIOSGA012681, BGIOSGA015543, BGIOSGA033339, BGIOSGA011554, BGIOSGA021138, BGIOSGA019886, BGIOSGA005820, BGIOSGA018494, BGIOSGA028913, BGIOSGA019536, BGIOSGA017411, BGIOSGA003384, BGIOSGA035253, BGIOSGA017294, BGIOSGA017913, BGIOSGA012623, BGIOSGA017559, BGIOSGA031896, BGIOSGA003704,
BGIOSGA037081, BGIOSGA000394, BGIOSGA038318, BGIOSGA025720, BGIOSGA026462, BGIOSGA003854, BGIOSGA018248, BGIOSGA009229, BGIOSGA013371, BGIOSGA003900, BGIOSGA036698, BGIOSGA001608, BGIOSGA037861, BGIOSGA028477, BGIOSGA004294, BGIOSGA003536, BGIOSGA032175, BGIOSGA007430, BGIOSGA037004, BGIOSGA027049, BGIOSGA027772, BGIOSGA020912, BGIOSGA033654, BGIOSGA038491, BGIOSGA023538,
BGIOSGA025486, BGIOSGA025927, BGIOSGA022104, BGIOSGA017066, BGIOSGA015319, BGIOSGA037960, BGIOSGA004320, BGIOSGA004552, BGIOSGA019817, BGIOSGA009764, BGIOSGA022531, BGIOSGA021151, BGIOSGA012032, BGIOSGA024961, BGIOSGA021162, BGIOSGA018704, BGIOSGA031581, BGIOSGA026038, BGIOSGA030447, BGIOSGA030705, BGIOSGA018081, BGIOSGA024958, BGIOSGA027332, BGIOSGA034489, BGIOSGA020328,
BGIOSGA033728, BGIOSGA034566, BGIOSGA012345, BGIOSGA028194, BGIOSGA002675, BGIOSGA025308, BGIOSGA012147, BGIOSGA024275, BGIOSGA015156, BGIOSGA018143, BGIOSGA021352, BGIOSGA037646, BGIOSGA020295, BGIOSGA020800, BGIOSGA025788, BGIOSGA031226, BGIOSGA032634, BGIOSGA018632, BGIOSGA035813, BGIOSGA037353, BGIOSGA000505, BGIOSGA021412, BGIOSGA030911, BGIOSGA001876, BGIOSGA026896,
BGIOSGA034219, BGIOSGA024046, BGIOSGA037638, BGIOSGA030036, BGIOSGA018615, BGIOSGA022726, BGIOSGA025370, BGIOSGA013878, BGIOSGA015866, BGIOSGA018762, BGIOSGA014434, BGIOSGA008896, BGIOSGA031445, BGIOSGA008187, BGIOSGA040097, BGIOSGA006546, BGIOSGA028863, BGIOSGA016960, BGIOSGA012795, BGIOSGA032434, BGIOSGA031967, BGIOSGA017131, BGIOSGA000199, BGIOSGA013451, BGIOSGA012720,
BGIOSGA009415, BGIOSGA001333, BGIOSGA027399, BGIOSGA036561, BGIOSGA036096, BGIOSGA011111, BGIOSGA021753, BGIOSGA020584, BGIOSGA007687, BGIOSGA035083, BGIOSGA002614, BGIOSGA035888, BGIOSGA031651, BGIOSGA034008, BGIOSGA011108, BGIOSGA034283, BGIOSGA002104, BGIOSGA009987, BGIOSGA037972, BGIOSGA037754, BGIOSGA027031, BGIOSGA021103, BGIOSGA017727, BGIOSGA038437, BGIOSGA005057,
BGIOSGA025107, BGIOSGA016741, BGIOSGA015298, BGIOSGA018156, BGIOSGA030143, BGIOSGA009190, BGIOSGA009494, BGIOSGA025650, BGIOSGA030336, BGIOSGA006753, BGIOSGA015040, BGIOSGA035607, BGIOSGA005627, BGIOSGA027422, BGIOSGA018106, BGIOSGA027012, BGIOSGA036619, BGIOSGA036411, BGIOSGA012538, BGIOSGA034849, BGIOSGA034336, BGIOSGA019719, BGIOSGA012347, BGIOSGA027770, BGIOSGA027521,
BGIOSGA004345, BGIOSGA011242, BGIOSGA003826, BGIOSGA017309, BGIOSGA005731, BGIOSGA015980, BGIOSGA036190, BGIOSGA036514, BGIOSGA016462, BGIOSGA008256, BGIOSGA015621, BGIOSGA033778, BGIOSGA001864, BGIOSGA034951, BGIOSGA035565, BGIOSGA008422, BGIOSGA021011, BGIOSGA030339, BGIOSGA027140, BGIOSGA016034, BGIOSGA039528, BGIOSGA009072, BGIOSGA036669, BGIOSGA016210, BGIOSGA004184,
BGIOSGA018237, BGIOSGA019994, BGIOSGA006974, BGIOSGA016192, BGIOSGA031700, BGIOSGA019838, BGIOSGA018355, BGIOSGA014104, BGIOSGA038043, BGIOSGA022707, BGIOSGA024480, BGIOSGA022014, BGIOSGA014832, BGIOSGA032747, BGIOSGA020689, BGIOSGA010166, BGIOSGA015257, BGIOSGA028628, BGIOSGA003872, BGIOSGA019165, BGIOSGA025640, BGIOSGA013901, BGIOSGA021415, BGIOSGA016018, BGIOSGA005614,
BGIOSGA008032, BGIOSGA035166, BGIOSGA020112, BGIOSGA014935, BGIOSGA003387, BGIOSGA015578, BGIOSGA006605, BGIOSGA022728, BGIOSGA025533, BGIOSGA002867, BGIOSGA002260, BGIOSGA017599, BGIOSGA002269, BGIOSGA015573, BGIOSGA035558, BGIOSGA013285, BGIOSGA031069, BGIOSGA016854, BGIOSGA005601, BGIOSGA016911, BGIOSGA018118, BGIOSGA031708, BGIOSGA023976, BGIOSGA033696, BGIOSGA022939,
BGIOSGA015510, BGIOSGA007164, BGIOSGA002726, BGIOSGA007585, BGIOSGA022106, BGIOSGA006633, BGIOSGA039967, BGIOSGA007557, BGIOSGA028457, BGIOSGA031323, BGIOSGA024691, BGIOSGA032728, BGIOSGA005954, BGIOSGA022790, BGIOSGA015299, BGIOSGA011079, BGIOSGA022409, BGIOSGA022083, BGIOSGA023279, BGIOSGA032423, BGIOSGA017787, BGIOSGA004540, BGIOSGA023448, BGIOSGA036900, BGIOSGA019459,
BGIOSGA025026, BGIOSGA023037, BGIOSGA035111, BGIOSGA011309, BGIOSGA026886, BGIOSGA027119, BGIOSGA030140, BGIOSGA003288, BGIOSGA029889, BGIOSGA021365, BGIOSGA018699, BGIOSGA037184, BGIOSGA030454, BGIOSGA038137, BGIOSGA006485, BGIOSGA027606, BGIOSGA007779, BGIOSGA026707, BGIOSGA021248, BGIOSGA016077, BGIOSGA003472, BGIOSGA001754, BGIOSGA008154, BGIOSGA037427, BGIOSGA007868,
BGIOSGA013200, BGIOSGA034536, BGIOSGA011608, BGIOSGA039192, BGIOSGA001316, BGIOSGA029736, BGIOSGA001485, BGIOSGA030040, BGIOSGA030219, BGIOSGA018236, BGIOSGA010398, BGIOSGA019807, BGIOSGA020913, BGIOSGA011601, BGIOSGA007851, BGIOSGA027913, BGIOSGA025163, BGIOSGA025404, BGIOSGA002594, BGIOSGA035585, BGIOSGA032088, BGIOSGA032085, BGIOSGA006749, BGIOSGA024481, BGIOSGA004126,
BGIOSGA028193, BGIOSGA022336, BGIOSGA029322, BGIOSGA036903, BGIOSGA010742, BGIOSGA036165, BGIOSGA025177, BGIOSGA004602, BGIOSGA003146, BGIOSGA027046, BGIOSGA007545, BGIOSGA030603, BGIOSGA018667, BGIOSGA040426, BGIOSGA037056, BGIOSGA028076, BGIOSGA001868, BGIOSGA025341, BGIOSGA023384, BGIOSGA004240, BGIOSGA036836, BGIOSGA037669, BGIOSGA006961, BGIOSGA007554, BGIOSGA033365,
BGIOSGA033992, BGIOSGA038035, BGIOSGA017732, BGIOSGA000292, BGIOSGA013647, BGIOSGA024795, BGIOSGA002710, BGIOSGA001587, BGIOSGA009809, BGIOSGA011728, BGIOSGA029697, BGIOSGA003580, BGIOSGA030295, BGIOSGA007899, BGIOSGA009382, BGIOSGA001545, BGIOSGA020523, BGIOSGA022187, BGIOSGA016958, BGIOSGA025567, BGIOSGA012745, BGIOSGA031412, BGIOSGA007104, BGIOSGA005236, BGIOSGA004901,
BGIOSGA000221, BGIOSGA018987, BGIOSGA011234, BGIOSGA000217, BGIOSGA008879, BGIOSGA013570, BGIOSGA026821, BGIOSGA032629, BGIOSGA017461, BGIOSGA020552, BGIOSGA016834, BGIOSGA024882, BGIOSGA025507, BGIOSGA002909, BGIOSGA028156, BGIOSGA029857, BGIOSGA040620, BGIOSGA028600, BGIOSGA031213, BGIOSGA002182, BGIOSGA038900, BGIOSGA037852, BGIOSGA031350, BGIOSGA008503, BGIOSGA009643,
BGIOSGA015807, BGIOSGA013817, BGIOSGA010567, BGIOSGA015227, BGIOSGA012404, BGIOSGA029655, BGIOSGA027925, BGIOSGA018577, BGIOSGA010438, BGIOSGA029964, BGIOSGA035350, BGIOSGA015761, BGIOSGA002484, BGIOSGA001488, BGIOSGA003432, BGIOSGA037895, BGIOSGA004351, BGIOSGA016637, BGIOSGA005444, BGIOSGA018521, BGIOSGA015640, BGIOSGA040527, BGIOSGA014223, BGIOSGA003430, BGIOSGA019283,
BGIOSGA024755, BGIOSGA035874, BGIOSGA024453, BGIOSGA025488, BGIOSGA013399, BGIOSGA036755, BGIOSGA031753, BGIOSGA036169, BGIOSGA027286, BGIOSGA003964, BGIOSGA028047, BGIOSGA008167, BGIOSGA028434, BGIOSGA018639, BGIOSGA037938, BGIOSGA012195, BGIOSGA022142, BGIOSGA036264, BGIOSGA010937, BGIOSGA020812, BGIOSGA025520, BGIOSGA009840, BGIOSGA028098, BGIOSGA004544, BGIOSGA032419,
BGIOSGA031590, BGIOSGA030092, BGIOSGA032321, BGIOSGA024885, BGIOSGA006534, BGIOSGA009770, BGIOSGA019297, BGIOSGA000070, BGIOSGA021588, BGIOSGA033533, BGIOSGA024704, BGIOSGA040540, BGIOSGA040627, BGIOSGA025864, BGIOSGA015351, BGIOSGA002657, BGIOSGA035082, BGIOSGA007864, BGIOSGA005122, BGIOSGA022772, BGIOSGA034221, BGIOSGA037271, BGIOSGA029969, BGIOSGA035755, BGIOSGA015806,
BGIOSGA034151, BGIOSGA036180, BGIOSGA030669, BGIOSGA028115, BGIOSGA037172, BGIOSGA007327, BGIOSGA003734, BGIOSGA028328, BGIOSGA009383, BGIOSGA015414, BGIOSGA018559, BGIOSGA040520, BGIOSGA013150, BGIOSGA009263, BGIOSGA015599, BGIOSGA023539, BGIOSGA011291, BGIOSGA028317, BGIOSGA024419, BGIOSGA010115, BGIOSGA007394, BGIOSGA028051, BGIOSGA036310, BGIOSGA024887, BGIOSGA030711,
BGIOSGA034859, BGIOSGA030897, BGIOSGA016288, BGIOSGA025385, BGIOSGA012302, BGIOSGA003930, BGIOSGA032236, BGIOSGA037215, BGIOSGA031989, BGIOSGA015532, BGIOSGA001430, BGIOSGA021707, BGIOSGA015229, BGIOSGA035706, BGIOSGA032432, BGIOSGA004557, BGIOSGA014924, BGIOSGA024177, BGIOSGA001487, BGIOSGA037244, BGIOSGA028247, BGIOSGA027048, BGIOSGA003534, BGIOSGA035215, BGIOSGA020737,
BGIOSGA039471, BGIOSGA024296, BGIOSGA018137, BGIOSGA035334, BGIOSGA034781, BGIOSGA003910, BGIOSGA001196, BGIOSGA034939, BGIOSGA032854, BGIOSGA011920, BGIOSGA040395, BGIOSGA015176, BGIOSGA023042, BGIOSGA025925, BGIOSGA012732, BGIOSGA031437, BGIOSGA009490, BGIOSGA022105, BGIOSGA015209, BGIOSGA008683, BGIOSGA016301, BGIOSGA015816, BGIOSGA029006, BGIOSGA038190, BGIOSGA039898,
BGIOSGA009188, BGIOSGA033205, BGIOSGA015875, BGIOSGA022251, BGIOSGA026874, BGIOSGA040625, BGIOSGA029070, BGIOSGA034600, BGIOSGA021099, BGIOSGA026107, BGIOSGA032068, BGIOSGA008050, BGIOSGA007099, BGIOSGA034957, BGIOSGA008146, BGIOSGA034199, BGIOSGA015697, BGIOSGA010010, BGIOSGA003507, BGIOSGA008139, BGIOSGA037758, BGIOSGA026918, BGIOSGA014555, BGIOSGA010393, BGIOSGA026844,
BGIOSGA018841, BGIOSGA008958, BGIOSGA000928, BGIOSGA003040, BGIOSGA030689, BGIOSGA026736, BGIOSGA033889, BGIOSGA026323, BGIOSGA036802, BGIOSGA018880, BGIOSGA022954, BGIOSGA005769, BGIOSGA021357, BGIOSGA034398, BGIOSGA016978, BGIOSGA004986, BGIOSGA014356, BGIOSGA003224, BGIOSGA012249, BGIOSGA029165, BGIOSGA036433, BGIOSGA033823, BGIOSGA022982, BGIOSGA006163, BGIOSGA021350,
BGIOSGA034205, BGIOSGA029059, BGIOSGA006939, BGIOSGA007294, BGIOSGA023536, BGIOSGA025652, BGIOSGA033805, BGIOSGA009914, BGIOSGA021766, BGIOSGA024409, BGIOSGA014017, BGIOSGA005064, BGIOSGA026231, BGIOSGA027482, BGIOSGA026759, BGIOSGA015467, BGIOSGA034433, BGIOSGA016925, BGIOSGA014556, BGIOSGA024598, BGIOSGA001466, BGIOSGA007944, BGIOSGA037128, BGIOSGA000610, BGIOSGA030010,
BGIOSGA027670, BGIOSGA000001, BGIOSGA022021, BGIOSGA027514, BGIOSGA020500, BGIOSGA024462, BGIOSGA011385, BGIOSGA018743, BGIOSGA024147, BGIOSGA036972, BGIOSGA039809, BGIOSGA007519, BGIOSGA014114, BGIOSGA035990, BGIOSGA014980, BGIOSGA001310, BGIOSGA021995, BGIOSGA002601, BGIOSGA035062, BGIOSGA009055, BGIOSGA000350, BGIOSGA039054, BGIOSGA001170, BGIOSGA023835, BGIOSGA023610,
BGIOSGA007743, BGIOSGA023257, BGIOSGA006248, BGIOSGA015344, BGIOSGA038123, BGIOSGA009740, BGIOSGA008058, BGIOSGA023593, BGIOSGA034664, BGIOSGA029715, BGIOSGA004123, BGIOSGA026856, BGIOSGA003463, BGIOSGA021589, BGIOSGA024633, BGIOSGA015455, BGIOSGA032042, BGIOSGA007252, BGIOSGA034758, BGIOSGA026086, BGIOSGA014219, BGIOSGA006799, BGIOSGA024258, BGIOSGA006305, BGIOSGA015303,
BGIOSGA015732, BGIOSGA017627, BGIOSGA039260, BGIOSGA037343, BGIOSGA035837, BGIOSGA021047, BGIOSGA023782, BGIOSGA026722, BGIOSGA002535, BGIOSGA029235, BGIOSGA005490, BGIOSGA007228, BGIOSGA002774, BGIOSGA015498, BGIOSGA001817, BGIOSGA030095, BGIOSGA007085, BGIOSGA036382, BGIOSGA027788, BGIOSGA027828, BGIOSGA022537, BGIOSGA038604, BGIOSGA020124, BGIOSGA018832, BGIOSGA008557,
BGIOSGA028920, BGIOSGA002679, BGIOSGA027799, BGIOSGA021258, BGIOSGA011235, BGIOSGA007407, BGIOSGA035634, BGIOSGA016983, BGIOSGA010169, BGIOSGA035617, BGIOSGA037534, BGIOSGA006085, BGIOSGA006177, BGIOSGA013990, BGIOSGA024476, BGIOSGA006116, BGIOSGA020385, BGIOSGA030032, BGIOSGA029582, BGIOSGA036871, BGIOSGA027036, BGIOSGA018415, BGIOSGA035586, BGIOSGA004326, BGIOSGA026743,
BGIOSGA025279, BGIOSGA035956, BGIOSGA017504, BGIOSGA013831, BGIOSGA013590, BGIOSGA001857, BGIOSGA001712, BGIOSGA015255, BGIOSGA025133, BGIOSGA015118, BGIOSGA021593, BGIOSGA005807, BGIOSGA018428, BGIOSGA025213, BGIOSGA004751, BGIOSGA031239, BGIOSGA015683, BGIOSGA006646, BGIOSGA016944, BGIOSGA007328, BGIOSGA010641, BGIOSGA020897, BGIOSGA037201, BGIOSGA024301, BGIOSGA022199,
BGIOSGA024082, BGIOSGA027798, BGIOSGA027993, BGIOSGA004520, BGIOSGA011270, BGIOSGA012533, BGIOSGA023580, BGIOSGA030731, BGIOSGA024451, BGIOSGA022513, BGIOSGA009352, BGIOSGA033274, BGIOSGA012416, BGIOSGA021763, BGIOSGA027688, BGIOSGA031543, BGIOSGA012561, BGIOSGA036502, BGIOSGA008105, BGIOSGA036529, BGIOSGA023135, BGIOSGA007142, BGIOSGA001957, BGIOSGA034078, BGIOSGA021884,
BGIOSGA038243, BGIOSGA034295, BGIOSGA009816, BGIOSGA033963, BGIOSGA023096, BGIOSGA024473, BGIOSGA006719, BGIOSGA010283, BGIOSGA003874, BGIOSGA001592, BGIOSGA032282, BGIOSGA019650, BGIOSGA003508, BGIOSGA033167, BGIOSGA006626, BGIOSGA032408, BGIOSGA004251, BGIOSGA020919, BGIOSGA023757, BGIOSGA009670, BGIOSGA036714, BGIOSGA019730, BGIOSGA032258, BGIOSGA007175, BGIOSGA006079,
BGIOSGA023445, BGIOSGA040485, BGIOSGA011271, BGIOSGA004762, BGIOSGA038301, BGIOSGA018360, BGIOSGA032945, BGIOSGA027803, BGIOSGA030908, BGIOSGA027975, BGIOSGA019195, BGIOSGA027607, BGIOSGA010572, BGIOSGA000170, BGIOSGA007303, BGIOSGA017371, BGIOSGA035527, BGIOSGA032224, BGIOSGA010391, BGIOSGA032792, BGIOSGA011290, BGIOSGA013236, BGIOSGA029620, BGIOSGA033748, BGIOSGA016646,
BGIOSGA004589, BGIOSGA040533, BGIOSGA013229, BGIOSGA031847, BGIOSGA002277, BGIOSGA031384, BGIOSGA015537, BGIOSGA029186, BGIOSGA008468

Regulon: BGIOSGA008976 targets
